Organism: Pseudotabrizicola algicola. Proteins placed by automatic annotation (unreviewed entries).

Other members. Genes: G3572_15280 (A0A6B3RN99)

Pathway: purine nucleoside salvage (purine metabolism) in Pseudotabrizicola algicola.
